A KEGG organism pathway
Organism: Calditerrivibrio nitroreducens (Prokaryotes > Bacteria > Deferribacterota > Calditerrivibrio)
Genes are placed on KEGG's reference pathway by orthology. The organism may not use every step.

## Reactions
- Propanoyl-CoA <=> Propenoyl-CoA. Electron-transferring flavoprotein + Propanoyl-CoA <=> Reduced electron-transferring flavoprotein + Propenoyl-CoA (R04432, EC 1.3.8.1). Catalysed by butyryl-CoA dehydrogenase: Calni_0343.
- beta-Alanine => Pantothenate. ATP + (R)-Pantoate + beta-Alanine <=> AMP + Diphosphate + Pantothenate (R02473, EC 6.3.2.1). Catalysed by pantoate--beta-alanine ligase: Calni_1117.
- L-Aspartate => beta-Alanine. L-Aspartate <=> beta-Alanine + CO2 (R00489, EC 4.1.1.11). Catalysed by aspartate 1-decarboxylase: Calni_1116.

The pathway described above: beta-Alanine metabolism - Calditerrivibrio nitroreducens
KEGG pathway cni00410
Class: Metabolism > Metabolism of other amino acids
